Pathway: Nicotinate and nicotinamide metabolism - Staphylococcus delphini
KEGG pathway sdp00760
Organism: Staphylococcus delphini (Prokaryotes > Bacteria > Bacilli > Staphylococcus)
Genes are placed on KEGG's reference pathway by orthology. The organism may not use every step.
Class: Metabolism > Metabolism of cofactors and vitamins

Reactions
- Nicotinate D-ribonucleotide <=> Deamino-NAD+. ATP + Nicotinate D-ribonucleotide <=> Diphosphate + Deamino-NAD+ (R03005, EC 2.7.7.18). Catalysed by nicotinate-nucleotide adenylyltransferase: nadD (NCTC12225_01413).
- Deamino-NAD+ => NAD+. ATP + Deamino-NAD+ + Ammonia <=> AMP + Diphosphate + NAD+ (R00189, EC 6.3.1.5). Catalysed by NAD+ synthase: nadE (NCTC12225_00899).
- Succinate semialdehyde => Succinate. Succinate semialdehyde + NAD+ + H2O <=> Succinate + NADH + H+ (R00713, EC 1.2.1.16). Catalysed by succinate-semialdehyde dehydrogenase / glutarate-semialdehyde dehydrogenase: gabD (NCTC12225_00316).
- Succinate semialdehyde => Succinate. Succinate semialdehyde + NADP+ + H2O <=> Succinate + NADPH + H+ (R00714, EC 1.2.1.16, 1.2.1.79). Catalysed by succinate-semialdehyde dehydrogenase / glutarate-semialdehyde dehydrogenase: gabD.
- Nicotinate D-ribonucleotide <=> Nicotinate. Nicotinate D-ribonucleotide + Diphosphate + ADP + Orthophosphate <=> Nicotinate + 5-Phospho-alpha-D-ribose 1-diphosphate + ATP + H2O + H+ (R01724, EC 6.3.4.21). Catalysed by nicotinate phosphoribosyltransferase: pncB (NCTC12225_00898).
- Nicotinate D-ribonucleotide => Nicotinate D-ribonucleoside. Nicotinate D-ribonucleotide + H2O <=> Nicotinate D-ribonucleoside + Orthophosphate (R03346, EC 3.1.3.5). Catalysed by 5'-nucleotidase: yfkN_2 (NCTC12225_02140).
- Nicotinate D-ribonucleoside <=> Nicotinate. Nicotinate D-ribonucleoside + Orthophosphate <=> Nicotinate + alpha-D-Ribose 1-phosphate + H+ (R02295, EC 2.4.2.1). Catalysed by purine-nucleoside phosphorylase: deoD (NCTC12225_00752).
- Nicotinamide D-ribonucleotide <=> NAD+. ATP + Nicotinamide D-ribonucleotide <=> Diphosphate + NAD+ (R00137, EC 2.7.7.18). Catalysed by nicotinate-nucleotide adenylyltransferase: nadD.
- NAD+ => NADP+. ATP + NAD+ <=> ADP + NADP+ (R00104, EC 2.7.1.23). Catalysed by NAD+ kinase: ppnK (NCTC12225_02065).
- NAD+ => Nicotinamide. NAD+ + Histone N6-acetyl-L-lysine + H2O <=> Nicotinamide + Histone-L-lysine + O-Acetyl-ADP-ribose + H+ (R10633, EC 2.3.1.286). Catalysed by NAD-dependent protein deacetylase/lipoamidase: npdA (NCTC12225_00053).
- NAD+ => Nicotinamide. NAD+ + Protein N6-acetyl-L-lysine + H2O <=> Nicotinamide + Protein lysine + O-Acetyl-ADP-ribose + H+ (R10634, EC 2.3.1.286). Catalysed by NAD-dependent protein deacetylase/lipoamidase: npdA.
- Nicotinamide D-ribonucleotide => Nicotinamide-beta-riboside. Nicotinamide D-ribonucleotide + H2O <=> Nicotinamide-beta-riboside + Orthophosphate (R02323, EC 3.1.3.5). Catalysed by 5'-nucleotidase: yfkN_2.
- Nicotinamide-beta-riboside <=> Nicotinamide. Nicotinamide-beta-riboside + Orthophosphate <=> Nicotinamide + alpha-D-Ribose 1-phosphate (R02294, EC 2.4.2.1). Catalysed by purine-nucleoside phosphorylase: deoD.
